Terpenoid backbone biosynthesis in Microbacterium laevaniformans
Subsystem of 36807.3 (emmamglass/ProbioticsAndWomensHealth), a genome-scale metabolic model of Microbacterium laevaniformans. It holds 15 reactions and 14 genes.
The model file names no subsystems; reactions are grouped by the subsystem or pathway that their identifiers have in BiGG, VMH, KEGG or MetaCyc, so a group may be only a fragment of its pathway.
Gene identifiers with a prefix, such as mhos:CXR34_12955, appear to be sequence matches in KEGG and can belong to other species.

- 2-C-methyl-D-erythritol4-phosphate + NADP ⇌ 1-deoxy-D-xylulose5-phosphate + NADPH + H+ in the cytosol. 1-Deoxy-D-xylulose-5-phosphate isomeroreductase (EC 1.1.1.267), encoded by mhos:CXR34_12955.
- 4--cytidine5-diphospho-2-C-methyl-D-erythritol + ATP ⇌ 2-phospho-4--cytidine5-diphospho-2-C-methyl-D-erythritol + ADP + H+ in the cytosol. Cdp-Me Kinase (EC 2.7.1.148), encoded by mhos:CXR34_06790.
- 2-C-methyl-D-erythritol2-4-cyclodiphosphate + 2 H+ + 2 Reducedferredoxin ⇌ H2O + 1-Hydroxy-2-methyl-2-butenyl 4-diphosphate + 2 Oxidizedferredoxin in the cytosol. (E)-4-hydroxy-3-methylbut-2-en-1-yl-diphosphate:oxidized ferredoxin (EC 1.17.7.1), encoded by mhos:CXR34_12915.
- 1-Hydroxy-2-methyl-2-butenyl 4-diphosphate + NADH + H+ → DMAPP + H2O + NAD in the cytosol. (E)-4-hydroxy-3-methylbut-2-en-1-yl diphosphate reductase (EC 1.17.1.2), encoded by mhos:CXR34_07160 or tfr:BR63_04245.
- Isopentenyldiphosphate + DMAPP → PPi + H+ + Geranyldiphosphate in the cytosol. (2E,6E)-farnesyl diphosphate synthetase (EC 2.5.1.1), encoded by mhos:CXR34_07610 or mhos:CXR34_11800.
- Geranyldiphosphate + Isopentenyldiphosphate → (2Z,6E)-Farnesyl diphosphate + PPi + H+ in the cytosol. Z-farnesyl diphosphate synthase (EC 2.5.1.68), encoded by mhos:CXR34_07110.
- Isopentenyldiphosphate + Geranyldiphosphate → Farnesyldiphosphate + PPi + H+ in the cytosol. (2E,6E)-farnesyl diphosphate synthase (EC 2.5.1.10), encoded by mhos:CXR34_07610 or mhos:CXR34_11800.
- Isopentenyldiphosphate + Farnesyldiphosphate → Geranylgeranyl diphosphate + PPi + H+ in the cytosol. Trans,Trans-Farnesyl-Diphosphate:Isopentenyl-Diphosphate Farnesyltranstransferase (EC 2.5.1.29), encoded by mhos:CXR34_07610 or mhos:CXR34_11800.
- 4 Isopentenyldiphosphate + Farnesyldiphosphate → all-trans-Heptaprenyl diphosphate + 4 PPi + 4 H+ in the cytosol. Heppp Synthase (EC 2.5.1.30), encoded by mhos:CXR34_04000.
- Isopentenyldiphosphate ⇌ DMAPP in the cytosol. Isopentenylpyrophosphate Isomerase (EC 5.3.3.2), encoded by mhos:CXR34_07615 or lgc:A9176_01770.
- NADPH + H+ + 1-Hydroxy-2-methyl-2-butenyl 4-diphosphate → Isopentenyldiphosphate + H2O + NADP in the cytosol. (E)-4-hydroxy-3-methylbut-2-en-1-yl diphosphate reductase (EC 1.17.1.2), encoded by mhos:CXR34_07160 or tfr:BR63_04245.
- trans,trans,cis-Geranylgeranyl diphosphate + 7 Isopentenyldiphosphate → 7 PPi + 7 H+ + Bactoprenyl diphosphate in the cytosol. Di-Trans,Poly-Cis-Decaprenyl-Diphosphate:Isopentenyl-Diphosphate (EC 2.5.1.31), encoded by mhos:CXR34_10180.
- Isopentenyl phosphate + ATP + H+ ⇌ ADP + Isopentenyldiphosphate in the cytosol. Isopentenyl Phosphate Kinase (EC 2.7.4.-, 2.7.4.26), no gene assigned.
- CMP + 2-C-methyl-D-erythritol2-4-cyclodiphosphate → 2-phospho-4--cytidine5-diphospho-2-C-methyl-D-erythritol in the cytosol. 2-C-methyl-D-erythritol 2,4-cyclodiphosphate synthase (EC 4.6.1.12), encoded by nre:BES08_04265 or mhos:CXR34_05575.
- 2 NADP + CoA + Mevalonic acid ⇌ 2 NADPH + 2 H+ + HMG-CoA in the cytosol. (R)-Mevalonate:NADP+ oxidoreductase (CoA acylating) (EC 1.1.1.34), no gene assigned.

Genes: mhos:CXR34_12955, mhos:CXR34_07160, tfr:BR63_04245, mhos:CXR34_07110, mhos:CXR34_07610, mhos:CXR34_11800, mhos:CXR34_07615, lgc:A9176_01770, mhos:CXR34_06790, mhos:CXR34_12915, mhos:CXR34_04000, nre:BES08_04265, mhos:CXR34_05575, mhos:CXR34_10180